Chorismate biosynthesis in Solilutibacter tolerans

Class: Metabolic intermediate biosynthesis. Proteins placed by automatic annotation (unreviewed entries).

Sub-pathway: chorismate from D-erythrose 4-phosphate and phosphoenolpyruvate
Step 2 of 7: 3-dehydroquinate synthase (EC 4.2.3.4). Genes: aroB (SAMN05421546_1527, A0A1N6U208)
  7-phospho-2-dehydro-3-deoxy-D-arabino-heptonate = 3-dehydroquinate + phosphate [RHEA:21968]
Step 3 of 7: 3-dehydroquinate dehydratase (EC 4.2.1.10). Genes: aroQ (SAMN05421546_2364, A0A1N6Y3K5)
  3-dehydroquinate = 3-dehydroshikimate + H2O [RHEA:21096]
Step 4 of 7: shikimate dehydrogenase (NADP(+)) (EC 1.1.1.25). Genes: aroE (SAMN05421546_1066, A0A1N6RQ37)
  shikimate + NADP(+) = 3-dehydroshikimate + NADPH + H(+) [RHEA:17737]
Step 5 of 7: shikimate kinase (EC 2.7.1.71). Genes: aroK (SAMN05421546_1526, A0A1N6U235)
  shikimate + ATP = 3-phosphoshikimate + ADP + H(+) [RHEA:13121]
Step 6 of 7: 3-phosphoshikimate 1-carboxyvinyltransferase (EC 2.5.1.19). Genes: aroA (SAMN05421546_2297, A0A1N6XNX8)
  3-phosphoshikimate + phosphoenolpyruvate = 5-O-(1-carboxyvinyl)-3-phosphoshikimate + phosphate [RHEA:21256]
Step 7 of 7: chorismate synthase (EC 4.2.3.5). Genes: aroC (SAMN05421546_1870, A0A1N6VT30)
  5-O-(1-carboxyvinyl)-3-phosphoshikimate = chorismate + phosphate [RHEA:21020]
